Alanine and aspartate metabolism in Aliivibrio fischeri MJ11
Subsystem of AGORA2 Aliivibrio fischeri MJ11, a genome-scale metabolic model of Aliivibrio fischeri MJ11, version 2.01. It holds 10 reactions and 11 genes.

- L-alanine + glyoxylate → Glycine + Pyruvate in the cytosol. Alanine glyoxylate aminotransferase (irreversible) (EC 2.6.1.44), encoded by Aliivibrio_fischeri_MJ11__.RAST.CDS.328 and Aliivibrio_fischeri_MJ11__.RAST.CDS.328.
- L-alanine + Water + Nicotinamide adenine dinucleotide ⇌ proton + Nicotinamide adenine dinucleotide - reduced + Ammonium + Pyruvate in the cytosol. Alanine dehydrogenase (EC 1.4.1.1), encoded by Aliivibrio_fischeri_MJ11__.RAST.CDS.897.
- L-alanine ⇌ D-alanine in the cytosol. Alanine Racemase (EC 5.1.1.1), encoded by Aliivibrio_fischeri_MJ11__.RAST.CDS.289 or Aliivibrio_fischeri_MJ11__.RAST.CDS.729.
- 2 D-alanine + ATP → ADP + D-Alanyl-D-alanine + proton + hydrogenphosphate in the cytosol. D-alanine--D-alanine ligase (EC 6.3.2.4), no gene assigned.
- N(omega)-(L-Arginino)succinate ⇌ L-arginine + Fumarate in the cytosol. Argininosuccinate Lyase (EC 4.3.2.1), encoded by Aliivibrio_fischeri_MJ11__.RAST.CDS.2343.
- L-aspartate + ATP + L-citrulline → AMP + N(omega)-(L-Arginino)succinate + proton + Diphosphate in the cytosol. Argininosuccinate Synthase (EC 6.3.4.5), encoded by Aliivibrio_fischeri_MJ11__.RAST.CDS.2344.
- L-aspartate + ATP + L-glutamine + Water → AMP + L-asparagine + L-glutamate + proton + Diphosphate in the cytosol. Asparagine Synthase (Glutamine-Hydrolysing) (EC 6.3.5.4), encoded by Aliivibrio_fischeri_MJ11__.RAST.CDS.798.
- L-asparagine + Water → L-aspartate + Ammonium in the cytosol. L-Asparagine Amidohydrolase / Cyanoamino Acid Metabolism / Nitrogen Metabolism Ec:3.5.1.1 Ec:3.5.1.38, encoded by Aliivibrio_fischeri_MJ11__.RAST.CDS.1582.
- L-aspartate → Fumarate + Ammonium in the cytosol. L-aspartase (EC 4.3.1.1), encoded by Aliivibrio_fischeri_MJ11__.RAST.CDS.2394.
- 2-Oxoglutarate + L-aspartate ⇌ L-glutamate + Oxaloacetate in the cytosol. Aspartate Transaminase (EC 2.6.1.1), encoded by Aliivibrio_fischeri_MJ11__.RAST.CDS.1542 or Aliivibrio_fischeri_MJ11__.RAST.CDS.2923.